EMBL GEMs Streptomyces griseofuscus NRRL B 5429: Alanine and Aspartate Metabolism
Organism: Streptomyces griseofuscus NRRL B 5429
7 reactions and 13 genes.
The model file names no subsystems; reactions are grouped by the subsystem or pathway that their identifiers have in BiGG, VMH, KEGG or MetaCyc, so a group may be only a fragment of its pathway.

1. Alanine racemase (ALAR), EC 5.1.1.1
   L-Alanine ⇌ D-Alanine  (cytosol)
   Genes: alr

2. L-alanine transaminase (ALATA_L), EC 2.6.1.2
   2-Oxoglutarate + L-Alanine ⇌ L-Glutamate + Pyruvate  (cytosol)
   Genes: HEP81_RS14345 or pdxR or HEP81_RS08745

3. Aspartate transaminase (ASPTA), EC 2.6.1.1
   2-Oxoglutarate + L-Aspartate ⇌ L-Glutamate + Oxaloacetate  (cytosol)
   Genes: HEP81_RS06690 or HEP81_RS13385 or HEP81_RS16315 or HEP81_RS08745 or HEP81_RS06290

4. E L-alanine-alpha-keto acid aminotransferase (ASPTA6), EC 2.6.1.12
   L-Alanine + Oxaloacetate ⇌ L-Aspartate + Pyruvate  (cytosol)
   Genes: HEP81_RS29365

5. Asparagine synthase (glutamine-hydrolysing) (ASNS1), EC 6.3.5.4
   L-Aspartate + ATP + L-Glutamine + H2O → AMP + L-Asparagine + L-Glutamate + H+ + Diphosphate  (cytosol)
   Genes: asnB or HEP81_RS04640 or asnB

6. L-aspartate oxidase (ASPO1), EC 1.4.3.2
   L-Aspartate + H2O + O2 → Hydrogen peroxide + Ammonium + Oxaloacetate  (cytosol)
   Genes: HEP81_RS17505

7. L-aspartase (ASPT), EC 4.3.1.1
   L-Aspartate → Fumarate + Ammonium  (cytosol)
   Genes: aspA

Genes: alr, HEP81_RS14345, pdxR, HEP81_RS08745, asnB, HEP81_RS04640, HEP81_RS17505, aspA, HEP81_RS06690, HEP81_RS13385, HEP81_RS16315, HEP81_RS06290, HEP81_RS29365